A KEGG organism pathway
Organism: Methanothermobacter marburgensis (Prokaryotes > Archaea > Methanobacteriota > Methanothermobacter)
Genes are placed on KEGG's reference pathway by orthology. The organism may not use every step.

[Reaction sequence 1 (genes listed for only part of it)]
1) 2-Oxoglutarate + Enzyme N6-(lipoyl)lysine => [Dihydrolipoyllysine-residue succinyltransferase] S-succinyldihydrolipoyllysine. Reaction R00621 then R03316 or R01700. No gene is listed for this step.
2) [Dihydrolipoyllysine-residue succinyltransferase] S-succinyldihydrolipoyllysine <=> Succinyl-CoA + Enzyme N6-(dihydrolipoyl)lysine. Reaction R02570. No gene is listed for this step.
3) Enzyme N6-(dihydrolipoyl)lysine <=> Enzyme N6-(lipoyl)lysine. Enzyme N6-(dihydrolipoyl)lysine + NAD+ <=> Enzyme N6-(lipoyl)lysine + NADH + H+ (R07618, EC 1.8.1.4). Catalysed by dihydrolipoyl dehydrogenase: MTBMA_c02310.
Alternative to steps 1-2: 2-Oxoglutarate <=> Succinyl-CoA. 2 Reduced ferredoxin + Succinyl-CoA + CO2 + 2 H+ <=> 2 Oxidized ferredoxin + 2-Oxoglutarate + CoA (R01197, EC 1.2.7.11, 1.2.7.3). Catalysed by 2-oxoglutarate/2-oxoacid ferredoxin oxidoreductase subunit alpha: porA2 (MTBMA_c09230), korA (MTBMA_c14150); 2-oxoglutarate/2-oxoacid ferredoxin oxidoreductase subunit beta: porB2 (MTBMA_c09240), korB (MTBMA_c14160); 2-oxoglutarate ferredoxin oxidoreductase subunit delta: korD (MTBMA_c14140); 2-oxoglutarate ferredoxin oxidoreductase subunit gamma: korC (MTBMA_c14170).
4) Succinyl-CoA <=> Succinate. ATP + Succinate + CoA <=> ADP + Orthophosphate + Succinyl-CoA (R00405, EC 6.2.1.5). Catalysed by succinyl-CoA synthetase alpha subunit: sucD (MTBMA_c09510); succinyl-CoA synthetase beta subunit: sucC (MTBMA_c14180).
5) Succinate <=> Fumarate. Reaction R02164. No gene is listed for this step.
6) Fumarate <=> (S)-Malate. (S)-Malate <=> Fumarate + H2O (R01082, EC 4.2.1.2). Catalysed by fumarate hydratase subunit alpha: MTBMA_c03100, fumA2 (MTBMA_c13490); fumarate hydratase subunit beta: fumA1 (MTBMA_c04810), MTBMA_c14990.
7) (S)-Malate <=> Oxaloacetate. (S)-Malate + NAD+ <=> Oxaloacetate + NADH + H+ (R00342, EC 1.1.1.37). Catalysed by malate dehydrogenase: mdh (MTBMA_c06400).

[Further reactions]
Pyruvate <=> Acetyl-CoA. 2 Reduced ferredoxin + Acetyl-CoA + CO2 + 2 H+ <=> 2 Oxidized ferredoxin + Pyruvate + CoA (R01196, EC 1.2.7.1, 1.2.7.11). Catalysed by pyruvate ferredoxin oxidoreductase alpha subunit: porA1 (MTBMA_c03140); pyruvate ferredoxin oxidoreductase beta subunit: porB1 (MTBMA_c03130); pyruvate ferredoxin oxidoreductase delta subunit: porD (MTBMA_c03150); pyruvate ferredoxin oxidoreductase gamma subunit: porC (MTBMA_c03160); 2-oxoglutarate/2-oxoacid ferredoxin oxidoreductase subunit alpha: porA2, korA; 2-oxoglutarate/2-oxoacid ferredoxin oxidoreductase subunit beta: porB2, korB.
Pyruvate => Oxaloacetate. ATP + Pyruvate + HCO3- <=> ADP + Orthophosphate + Oxaloacetate (R00344, EC 6.4.1.1). Catalysed by pyruvate carboxylase subunit A: pycA (MTBMA_c04880); pyruvate carboxylase subunit B: pycB (MTBMA_c14900).

The pathway described above: Citrate cycle (TCA cycle) - Methanothermobacter marburgensis
KEGG pathway mmg00020
Class: Metabolism > Carbohydrate metabolism

[Modules complete in this genome]
Pyruvate oxidation, pyruvate => acetyl-CoA (M00307)
